Organism: Aulographum hederae CBS 113979. Proteins placed by automatic annotation (unreviewed entries).

Member: succinate-semialdehyde dehydrogenase (NAD(+)) (EC 1.2.1.24); succinate-semialdehyde dehydrogenase [NAD(P)(+)] (EC 1.2.1.16); succinate-semialdehyde dehydrogenase (NADP(+)) (EC 1.2.1.79). Genes: K402DRAFT_417961 (A0A6G1HBK9)
  succinate semialdehyde + NAD(+) + H2O = succinate + NADH + 2 H(+) [RHEA:13217]
  succinate semialdehyde + NADP(+) + H2O = succinate + NADPH + 2 H(+) [RHEA:13213]

Pathway: 4-aminobutanoate degradation (amino-acid degradation) in Aulographum hederae CBS 113979.
